Gluconeogenesis in Pseudoramibacter alactolyticus ATCC 23263

Class: Carbohydrate biosynthesis. Proteins placed by automatic annotation (unreviewed entries).

Member: fructose-bisphosphatase (EC 3.1.3.11). Genes: fbp (HMP0721_1523, E6MHN4)
  beta-D-fructose 1,6-bisphosphate + H2O = beta-D-fructose 6-phosphate + phosphate [RHEA:11064]
Member: glucose-6-phosphate isomerase (EC 5.3.1.9). Genes: pgi (HMP0721_0263, E6ME30)
  alpha-D-glucose 6-phosphate = beta-D-fructose 6-phosphate [RHEA:11816]
Member: triose-phosphate isomerase (EC 5.3.1.1). Genes: tpiA (HMP0721_0442, E6MEK9), HMP0721_0948 (E6MG15), tpiA (HMP0721_0974, E6MG41)
  D-glyceraldehyde 3-phosphate = dihydroxyacetone phosphate [RHEA:18585]
Member: phosphoenolpyruvate carboxykinase (ATP) (EC 4.1.1.49). Genes: pckA (HMP0721_1038, E6MGA5)
  oxaloacetate + ATP = phosphoenolpyruvate + ADP + CO2 [RHEA:18617]
Member: pyruvate carboxylase (EC 6.4.1.1). Genes: pyc (HMP0721_0299, E6ME66)
  hydrogencarbonate + pyruvate + ATP = oxaloacetate + ADP + phosphate + H(+) [RHEA:20844]
